Organism: Glycine max
Source: MapMan bin assignment (PLAZA 5.0)

Genes assigned to this bin (7):
LOC100805114, LOC100792137, LOC100781806, LOC100818509, LOC100803483, LOC100809394, LOC100812565

MapMan bin: Carbohydrate metabolism > nucleotide sugar biosynthesis > UDP-D-glucose 4-epimerase
Identifier: 3.13.8
Parent bin: Carbohydrate metabolism > nucleotide sugar biosynthesis
